Glycerol degradation via glycerol kinase pathway in Aspergillus piperis CBS 112811

Class: Polyol metabolism. Proteins placed by automatic annotation (unreviewed entries).

Other members. Genes: BO85DRAFT_373418 (A0A8G1R3U4)
